Porphyrin and chlorophyll metabolism in Blautia intestinalis
Subsystem of 2763028.3 (emmamglass/ProbioticsAndWomensHealth), a genome-scale metabolic model of Blautia intestinalis. It holds 39 reactions and 51 genes.
The model file names no subsystems; reactions are grouped by the subsystem or pathway that their identifiers have in BiGG, VMH, KEGG or MetaCyc, so a group may be only a fragment of its pathway.
Gene identifiers with a prefix, such as rob:CK5_15370, appear to be sequence matches in KEGG and can belong to other species.

1. ATP:cobinamide Cobeta-adenosyltransferase (rxn05029_c), EC 2.5.1.17
   Cobinamide + ATP <-> Triphosphate + Adenosyl cobinamide  (cytosol)
   Genes: rob:CK5_15370 or tto:Thethe_02117

2. ATP:cob(I)yrinic acid-a,c-diamide Cobeta-adenosyltransferase (rxn03535_c), EC 2.5.1.17
   Cob(I)yrinate diamide + ATP <-> Adenosyl cobyrinate diamide + Triphosphate  (cytosol)
   Genes: rob:CK5_15370 or tto:Thethe_02117

3. Atp:Cob(I)Alamin Co-Beta-Adenosyltransferase (rxn08194_c), EC 2.5.1.17
   Cbl + ATP <-> Calomide + Triphosphate  (cytosol)
   Genes: rob:CK5_15370 or tto:Thethe_02117

4. Cobs (rxn19322_c), EC 2.7.8.26
   alpha-Ribazole + Adenosylcobinamide-GDP <-> H+ + GMP + Calomide  (cytosol)
   Genes: rob:CK5_30780

5. adenosylcobyric acid synthase (glutamine-hydrolysing) (rxn03540_c), EC 6.3.5.10
   4 H2O + 4 ATP + 4 L-Glutamine + Adenosyl cobyrinate diamide <-> Adenosylcobyric acid + 4 ADP + 4 Phosphate + 4 L-Glutamate + 4 H+  (cytosol)
   Genes: mst:Msp_1226 or rob:CK5_24060

6. Cobyrinate:L-Glutamine Amido-Ligase (Adp-Forming) (rxn06979_c), EC 6.3.5.11
   Cobyrinate + 2 H2O + 2 ATP + 2 L-Glutamine <-> 2 ADP + 2 Phosphate + 2 L-Glutamate + 2 H+ + Cob(II)yrinate diamide  (cytosol)
   Genes: rob:CK5_24030

7. rxn06887 (rxn06887_c), EC 6.3.5.9
   Hydrogenobyrinate + 2 H2O + 2 ATP + 2 L-Glutamine <-> 2 ADP + 2 Phosphate + 2 L-Glutamate + 2 H+ + Hydrogenobyrinate diamide  (cytosol)
   Genes: rob:CK5_24030

8. Hydrogenobyrinic-Acid-A,C-Diamide:Cobalt Cobalt-Ligase (Adp-Forming) (rxn10476_c), EC 6.6.1.2
   Co2+ + Hydrogenobyrinate diamide + H2O + ATP <-> Cob(II)yrinate diamide + ADP + Phosphate + 5 H+  (cytosol)
   Genes: mpt:Mpe_B0391 or aja:AJAP_07400 or ruk:A4V00_03225

9. Adenosylcobinamide-Phosphate Synthase (rxn24142_c), EC 6.3.1.10
   (R)-1-Aminopropan-2-yl phosphate + ATP + Adenosylcobyric acid <-> ADP + Phosphate + H+ + Adenosyl cobinamide phosphate  (cytosol)
   Genes: rum:CK1_06570

10. rxn04413 (rxn04413_c), EC 2.7.1.156
   GTP + Adenosyl cobinamide <-> Adenosyl cobinamide phosphate + GDP + H+  (cytosol)
   Genes: rob:CK5_30790 or rob:CK5_30770

11. Adenosyl cobinamide phosphate guanyltransferase (rxn03537_c), EC 2.7.7.62
   GTP + Adenosyl cobinamide phosphate <-> Adenosylcobinamide-GDP + PPi  (cytosol)
   Genes: rob:CK5_30790 or rob:CK5_30770

12. Adenosyl cobinamide kinase (rxn03536_c), EC 2.7.1.156
   Adenosyl cobinamide + ATP <-> Adenosyl cobinamide phosphate + ADP + H+  (cytosol)
   Genes: rob:CK5_30790 or rob:CK5_30770

13. adenosylcobyric acid:(R)-1-aminopropan-2-ol ligase (ADP-forming) (rxn05054_c), EC 6.3.1.10
   1-Aminopropan-2-ol + ATP + Adenosylcobyric acid <-> ADP + Phosphate + H+ + Adenosyl cobinamide  (cytosol)
   Genes: rum:CK1_06570

14. CobT (rxn38087_c), EC 2.4.2.21
   Dimethylbenzimidazole + Nicotinate ribonucleotide <-> H+ + Niacin + alpha-Ribazole 5'-phosphate  (cytosol)
   Genes: rix:RO1_12860 or rob:CK5_30800

15. alpha-ribazole 5-phosphate phosphatase (rxn03150_c), EC 3.1.3.73
   alpha-Ribazole 5'-phosphate + H2O -> alpha-Ribazole + Phosphate  (cytosol)
   Genes: thep:DYI95_010310 or cck:Ccar_24825 or rob:CK5_30760

16. Atp-Dependent Ferredoxin:Protochlorophyllide-A 7,8-Oxidoreductase (rxn04160_c), EC 1.18.-.-, 1.3.7.7
   Protochlorophyllide + H2O + ATP + H+ <-> Chlorophyllide + ADP + Phosphate  (cytosol)
   Genes: oxy:HCG48_14365 or cyn:Cyan7425_3939 or cya:CYA_2382

17. S-Adenosyl-L-Methionine:1-Precorrin-6Y C5,15-Methyltransferase (C-12-Decarboxylating) (rxn03491_c), EC 2.1.1.132
   Precorrin 6B + 2 S-Adenosyl-L-methionine <-> Precorrin 8 + CO2 + 2 S-Adenosyl-homocysteine + 2 H+  (cytosol)
   Genes: rob:CK5_24020

18. S-adenosyl-L-methionine:precorrin-4 C11 methyltransferase (rxn03514_c), EC 2.1.1.133
   S-Adenosyl-L-methionine + Precorrin 4 <-> Precorrin 5 + S-Adenosyl-homocysteine + H+  (cytosol)
   Genes: rob:CK5_23990

19. Precorrin-4 C11-Methyltransferase (rxn30072_c), EC 2.1.1.133
   Cobalt-precorrin 4 + S-Adenosyl-L-methionine <-> Cobalt-precorrin 5 + S-Adenosyl-homocysteine  (cytosol)
   Genes: rob:CK5_23990

20. S-Adenosyl-L-Methionine:Cobalt-Precorrin-5B (C1)-Methyltransferase (rxn07587_c), EC 2.1.1.195
   Cobalt-precorrin 5B + S-Adenosyl-L-methionine <-> Cobalt-precorrin 6 + S-Adenosyl-homocysteine + H+  (cytosol)
   Genes: fpa:FPR_29210 or rob:CK5_23980 or pth:PTH_0951 or fpra:CG447_11805 or shi:Shel_21220

21. S-Adenosyl-L-methionine:precorrin-3B C17-methyltransferase (rxn03513_c), EC 2.1.1.131
   Precorrin 3B + S-Adenosyl-L-methionine <-> Precorrin 4 + S-Adenosyl-homocysteine + 2 H+  (cytosol)
   Genes: bhan:CGC63_07885 or fva:FV113G1_14560

22. precorrin-3B C17-methyltransferase (rxn04047_c), EC 2.1.1.131
   Cobalt-precorrin 3 + S-Adenosyl-L-methionine <-> Cobalt-precorrin 4 + S-Adenosyl-homocysteine + H+  (cytosol)
   Genes: bhan:CGC63_07885 or fva:FV113G1_14560

23. Uroporphyrinogen Methyltransferase (rxn35413_c), EC 2.1.1.107
   2 S-Adenosyl-L-methionine + UroporphyrinogenIII <-> 2 S-Adenosyl-homocysteine + H+ + Precorrin 2  (cytosol)
   Genes: rob:CK5_24630

24. S-Adenosyl-L-methionine:precorrin-4 C20-methyltransferase (rxn02775_c), EC 2.1.1.130
   S-Adenosyl-L-methionine + Precorrin 2 <-> Precorrin 3A + S-Adenosyl-homocysteine + H+  (cytosol)
   Genes: rob:CK5_24120

25. S-adenosyl-L-methionine:cobalt-factor-II C20-methyltransferase (rxn14270_c), EC 2.1.1.151
   S-Adenosyl-L-methionine + Cobalt-precorrin 2 <-> Cobalt-factor III + S-Adenosyl-homocysteine + H+  (cytosol)
   Genes: rob:CK5_24120

26. S-Adenosyl-L-methionine:uroporphyrin-III C-methyltransferase (rxn02774_c), EC 1.3.1.76
   Precorrin 2 + NAD <-> NADH + 2 H+ + Sirohydrochlorin  (cytosol)
   Genes: rob:CK5_24610

27. Sirohydrochlorin Ferrochelatase (rxn28987_c), EC 4.99.1.4
   Sirohydrochlorin + Fe2+ <-> Siroheme + 2 H+  (cytosol)
   Genes: rob:CK5_24610

28. Anaerobic Cobalt Chelatase (rxn37661_c), EC 4.99.1.3
   Co2+ + Sirohydrochlorin <-> Cobalt-precorrin 2 + 2 H+  (cytosol)
   Genes: kal:KALB_1452 or rho:RHOM_08995 or vbc:C5Q97_14600 or lgo:JCM16774_2166 or rob:CK5_24160 or rob:CK5_06560

29. Cobalt-Precorrin5A Hydrolase (rxn30256_c), EC 3.7.1.12
   H2O + Cobalt-precorrin 5 <-> H+ + Acetaldehyde + Cobalt-precorrin 5B  (cytosol)
   Genes: rob:CK5_24000

30. Precorrin 8X 11,12-methylmutase (rxn03512_c), EC 5.4.1.2, 5.4.99.61
   3 H+ + Precorrin 8 <-> Hydrogenobyrinate  (cytosol)
   Genes: rob:CK5_24070

31. Coproporphyrinogen-Iii:S-Adenosyl-L-Methionine Oxidoreductase(Decarboxylating) (rxn32318_c), EC 1.3.98.3, 1.3.99.22
   CoproporphyrinogenIII + 2 S-Adenosyl-L-methionine <-> 2 L-Methionine + ProtoporphyrinogenIX + 2 5'-Deoxyadenosine + 2 CO2  (cytosol)
   Genes: sted:SPTER_21780 or bsm:BSM4216_0988 or blab:EYS05_03035

32. protoporphyrinogen IX:menaquinone oxidoreductase (rxn16331_c), EC 1.3.5.3
   ProtoporphyrinogenIX + 3 mql7 <-> Protoporphyrin + 3 Menaquinol  (cytosol)
   Genes: max:MMALV_08240

33. Magnesium-protoporphyrin IX chelatase (rxn38539_c), EC 6.6.1.1
   Mg + Protoporphyrin + H2O + ATP <-> Mg-protoporphyrin IX + ADP + Phosphate + 3 H+  (cytosol)
   Genes: mka:MK0192 or stq:Spith_1491

34. precorrin-8X methylmutase (rxn04052_c), EC 5.4.1.2, 5.4.99.60
   Cobalt-precorrin 8 <-> H+ + Cobyrinate  (cytosol)
   Genes: rob:CK5_24070

35. (S)-4-Amino-5-oxopentanoate 4,5-aminomutase (rxn38136_c), EC 5.4.3.8
   L-Glutamate1-semialdehyde <-> 5-Aminolevulinate  (cytosol)
   Genes: rob:CK5_24650

36. 5-Aminolevulinate hydro-lyase(adding 5-aminolevulinate and (rxn28081_c), EC 4.2.1.24
   2 5-Aminolevulinate -> Porphobilinogen + 2 H2O + H+  (cytosol)
   Genes: rob:CK5_24640

37. (4-[2-carboxyethyl]-3-[carboxymethyl]pyrrol-2-yl)methyltransferase (hydrolysing) (rxn30743_c), EC 2.5.1.61, 4.3.1.8
   H2O + 4 Porphobilinogen -> Hydroxymethylbilane + 4 NH3  (cytosol)
   Genes: rob:CK5_24620

38. Hydroxymethylbilane hydro-lyase(cyclizing) (rxn31104_c), EC 4.2.1.75
   Hydroxymethylbilane <-> UroporphyrinogenIII + H2O  (cytosol)
   Genes: rob:CK5_24630

39. L-threonine-O-3-phosphate carboxy-lyase (rxn04385_c), EC 4.1.1.81
   L-Threonine phosphate + H+ -> CO2 + (R)-1-Aminopropan-2-yl phosphate  (cytosol)
   Genes: rob:CK5_24050 or rob:CK5_14610

Genes: rob:CK5_23990, thep:DYI95_010310, cck:Ccar_24825, rob:CK5_30760, mpt:Mpe_B0391, aja:AJAP_07400, ruk:A4V00_03225, rob:CK5_24610, fpa:FPR_29210, rob:CK5_23980, pth:PTH_0951, fpra:CG447_11805, shi:Shel_21220, rob:CK5_15370, tto:Thethe_02117, rob:CK5_24640, rob:CK5_24030, kal:KALB_1452, rho:RHOM_08995, vbc:C5Q97_14600, lgo:JCM16774_2166, rob:CK5_24160, rob:CK5_06560, mka:MK0192, stq:Spith_1491, rob:CK5_30790, rob:CK5_30770, rix:RO1_12860, rob:CK5_30800, oxy:HCG48_14365, cyn:Cyan7425_3939, cya:CYA_2382, mst:Msp_1226, rob:CK5_24060, rob:CK5_24020, sted:SPTER_21780, bsm:BSM4216_0988, blab:EYS05_03035, rob:CK5_24620, bhan:CGC63_07885, fva:FV113G1_14560, max:MMALV_08240, rob:CK5_24630, rob:CK5_30780, rob:CK5_24120, rob:CK5_24070, rob:CK5_24000, rum:CK1_06570, rob:CK5_24650, rob:CK5_24050, rob:CK5_14610